L-homocysteine biosynthesis in Takifugu rubripes

Class: Amino-acid biosynthesis. Proteins placed by automatic annotation (unreviewed entries).

Sub-pathway: L-homocysteine from S-adenosyl-L-homocysteine
Step 1 of 1: adenosylhomocysteinase (EC 3.13.2.1). Genes: Ahcyl1 (Q0V8U4)
  S-adenosyl-L-homocysteine + H2O = L-homocysteine + adenosine [RHEA:21708]
